# Pbr004690.1 targets

Organism: Pyrus bretschneideri
Source: PlantRegMap
Method: promoter motif matches that lie in conserved elements or pass the FunTFBS conservation filter

Targets with a functional binding site (FunTFBS) (2):
Pbr024644.2 Pbr039135.1

Targets with a motif in a conserved element (22):
Pbr002321.1, Pbr005909.1, Pbr009591.1, Pbr014960.1, Pbr017517.1, Pbr018648.1, Pbr020642.1, Pbr022798.1, Pbr024734.1, Pbr025470.1, Pbr026719.1, Pbr032531.1, Pbr035087.1, Pbr035922.1, Pbr037052.1, Pbr039799.1, Pbr040078.1, Pbr040706.1, Pbr042006.1, Pbr042733.1, Pbr042828.1, Pbr042829.1
